Protein biosynthesis > organelle machinery > plastidial ribosome biogenesis > large ribosomal subunit proteome > component uL10c or uL10m
Cucumis sativus, MapMan bin assignment (MapMan store resource 536)

Identifier: 17.6.2.2.8
Parent bin: Protein biosynthesis > organelle machinery > plastidial ribosome biogenesis > large ribosomal subunit proteome

Genes assigned to this bin (1):
- csav3_5g006380
